Pathway: Biotin metabolism - Saccharomonospora xinjiangensis
KEGG pathway sacc00780
Organism: Saccharomonospora xinjiangensis (Prokaryotes > Bacteria > Actinomycetota > Saccharomonospora)
Derived from the reference map by orthology, which does not show that the pathway is active here.
Class: Metabolism > Metabolism of cofactors and vitamins

Biotin (vitamin H or vitamin B7) is the essential cofactor of biotin-dependent carboxylases, such as pyruvate carboxylase and acetyl-CoA carboxylase. Mammals cannot synthesize biotin, while in bacteria, fungi, and plants it is synthesized from pimelate thioester through different pathways. In E. coli and many organisms, pimelate thioester is derived from malonyl-ACP. The pathway starts with the methylation to malonyl-ACP methyl ester, followed by the fatty acid chain elongation cycle to form pimeloyl-ACP methyl ester, which is then demethylated to form pimeloyl-ACP. Pimeloyl-ACP is converted to biotin through the final four steps in the biotin bicyclic ring assembly, which are conserved among biotin-producing organisms. In B. subtilis, biotin is derived from pimeloyl-ACP formed by oxidative cleavage of long-chain acyl-ACPs. Some bacteria synthesize biotin from pimeloyl-CoA derived from pimelate. Biotin is covalently attached to biotin-dependent carboxylase by biotin protein ligase, also known as holocarboxylase synthase in mammals, to form an active holocarboxylase. After degradation of the biotinylated carboxylase into biocytin, it is further degraded by biotinidase to release free biotin, which is recycled in holocarboxylase synthesis. Biotin is catabolized by beta-oxidation of the valeric acid side chain or oxidation of sulfur in the heterocyclic ring.

## Biotin biosynthesis, pimeloyl-ACP/CoA => biotin (module M00123, complete in this genome)
(1) Pimeloyl-[acyl-carrier protein] => 8-Amino-7-oxononanoate. Pimeloyl-[acyl-carrier protein] + L-Alanine <=> 8-Amino-7-oxononanoate + Acyl-carrier protein + CO2 (R10124, EC 2.3.1.47). Catalysed by 8-amino-7-oxononanoate synthase: bioF1 (EYD13_05510).
(2) New starting compound: Pimeloyl-CoA => 8-Amino-7-oxononanoate. Pimeloyl-CoA + L-Alanine <=> 8-Amino-7-oxononanoate + CoA + CO2 (R03210, EC 2.3.1.47). Catalysed by 8-amino-7-oxononanoate synthase: bioF1.
(3) 8-Amino-7-oxononanoate => 7,8-Diaminononanoate. S-Adenosyl-L-methionine + 8-Amino-7-oxononanoate <=> S-Adenosyl-4-methylthio-2-oxobutanoate + 7,8-Diaminononanoate (R03231, EC 2.6.1.62). Catalysed by adenosylmethionine---8-amino-7-oxononanoate aminotransferase: bioA (EYD13_05890).
(4) 7,8-Diaminononanoate => Dethiobiotin. ATP + 7,8-Diaminononanoate + CO2 <=> ADP + Orthophosphate + Dethiobiotin (R03182, EC 6.3.3.3). Catalysed by dethiobiotin synthetase: bioD (EYD13_05900).
(5) Dethiobiotin => Biotin. Dethiobiotin + Sulfur donor + 2 S-Adenosyl-L-methionine + 2 e- + 2 H+ <=> Biotin + 2 L-Methionine + 2 5'-Deoxyadenosine (R01078, EC 2.8.1.6). Catalysed by biotin synthase: bioB (EYD13_05905).

## Pimeloyl-ACP biosynthesis, BioC-BioH pathway, malonyl-ACP => pimeloyl-ACP (module M00572, partly present)
(1) Malonyl-[acyl-carrier protein] => Malonyl-[acp] methyl ester. Reaction R09543. No gene is listed for this step.
(2) Malonyl-[acp] methyl ester => 3-Ketoglutaryl-[acp] methyl ester. Malonyl-[acp] methyl ester + Malonyl-[acyl-carrier protein] <=> 3-Ketoglutaryl-[acp] methyl ester + CO2 + Acyl-carrier protein (R10115, EC 2.3.1.179). Catalysed by 3-oxoacyl-[acyl-carrier-protein] synthase II: kasB (EYD13_05580), EYD13_12090, fabF1 (EYD13_12095), fabF2 (EYD13_12100), fabF3 (EYD13_12105), fabF4 (EYD13_16455), fabF5 (EYD13_20510).
(3) 3-Ketoglutaryl-[acp] methyl ester => 3-Hydroxyglutaryl-[acp] methyl ester. 3-Ketoglutaryl-[acp] methyl ester + NADPH + H+ <=> 3-Hydroxyglutaryl-[acp] methyl ester + NADP+ (R10116, EC 1.1.1.100). Catalysed by 3-oxoacyl-[acyl-carrier protein] reductase: bdcA1 (EYD13_03380), fabG3 (EYD13_09440), fabG5 (EYD13_12125), fabG7 (EYD13_14480), fabG8 (EYD13_16475), fabG9 (EYD13_18445), actIII (EYD13_19595), bdcA2 (EYD13_19915), fabG11 (EYD13_21600).
(4) 3-Hydroxyglutaryl-[acp] methyl ester => Enoylglutaryl-[acp] methyl ester. 3-Hydroxyglutaryl-[acp] methyl ester <=> Enoylglutaryl-[acp] methyl ester + H2O (R10117, EC 4.2.1.59). Catalysed by 3-hydroxyacyl-[acyl-carrier-protein] dehydratase: EYD13_12115, EYD13_12120, fabZ (EYD13_16465).
(5) Enoylglutaryl-[acp] methyl ester => Glutaryl-[acp] methyl ester. Reaction R10118. No gene is listed for this step.
(6) Glutaryl-[acp] methyl ester => 3-Ketopimeloyl-[acp] methyl ester. Glutaryl-[acp] methyl ester + Malonyl-[acyl-carrier protein] <=> 3-Ketopimeloyl-[acp] methyl ester + CO2 + Acyl-carrier protein (R10119, EC 2.3.1.179). Catalysed by 3-oxoacyl-[acyl-carrier-protein] synthase II: kasB, EYD13_12090, fabF1, fabF2, fabF3, fabF4, fabF5.
(7) 3-Ketopimeloyl-[acp] methyl ester => 3-Hydroxypimeloyl-[acp] methyl ester. 3-Ketopimeloyl-[acp] methyl ester + NADPH + H+ <=> 3-Hydroxypimeloyl-[acp] methyl ester + NADP+ (R10120, EC 1.1.1.100). Catalysed by 3-oxoacyl-[acyl-carrier protein] reductase: bdcA1, fabG3, fabG5, fabG7, fabG8, fabG9, actIII, bdcA2, fabG11.
(8) 3-Hydroxypimeloyl-[acp] methyl ester => Enoylpimeloyl-[acp] methyl ester. 3-Hydroxypimeloyl-[acp] methyl ester <=> Enoylpimeloyl-[acp] methyl ester + H2O (R10121, EC 4.2.1.59). Catalysed by 3-hydroxyacyl-[acyl-carrier-protein] dehydratase: EYD13_12115, EYD13_12120, fabZ.
(9) Enoylpimeloyl-[acp] methyl ester => Pimeloyl-[acyl-carrier protein] methyl ester. Reaction R10122. No gene is listed for this step.
(10) Pimeloyl-[acyl-carrier protein] methyl ester => Pimeloyl-[acyl-carrier protein]. Reaction R09725. No gene is listed for this step.

## Further reactions
- 8-Amino-7-(carboxyamino)nonanoate => Dethiobiotin. 8-Amino-7-(carboxyamino)nonanoate + ATP <=> Dethiobiotin + ADP + Orthophosphate (R12934, EC 6.3.3.3). Catalysed by dethiobiotin synthetase: bioD.
- Biotin => Biotinyl-5'-AMP. ATP + Biotin <=> Diphosphate + Biotinyl-5'-AMP (R01074, EC 6.3.4.15). Catalysed by BirA family transcriptional regulator, biotin operon repressor / biotin---[acetyl-CoA-carboxylase] ligase: birA2 (EYD13_03305).
- Biotinyl-5'-AMP => Holo-[carboxylase]. Biotinyl-5'-AMP + Apo-[carboxylase] <=> AMP + Holo-[carboxylase] (R05145, EC 6.3.4.15). Catalysed by BirA family transcriptional regulator, biotin operon repressor / biotin---[acetyl-CoA-carboxylase] ligase: birA2.

## Compounds on the reference map, across all species
L-Lysine; Urea; Biotin; 7,8-Diaminononanoate; Pimeloyl-CoA; 8-Amino-7-oxononanoate; Malonyl-[acyl-carrier protein]; Biotinyl-CoA; Dethiobiotin; Pimelate; Biocytin; Biotinyl-5'-AMP; Holo-[carboxylase]; Malonyl-[acp] methyl ester; Pimeloyl-[acyl-carrier protein]; Pimeloyl-[acyl-carrier protein] methyl ester; 3-Ketoglutaryl-[acp] methyl ester; 3-Hydroxyglutaryl-[acp] methyl ester; Enoylglutaryl-[acp] methyl ester; Glutaryl-[acp] methyl ester; 3-Ketopimeloyl-[acp] methyl ester; 3-Hydroxypimeloyl-[acp] methyl ester; Enoylpimeloyl-[acp] methyl ester; Bisnorbiotin; Tetranorbiotin; Biotin sulfoxide; Biotin sulfone; Long-chain acyl-[acyl-carrier protein]; 8-Amino-7-(carboxyamino)nonanoate

## Modules complete in this genome
- Biotin biosynthesis, pimeloyl-ACP/CoA => biotin (M00123)

## Related pathways
- Fatty acid biosynthesis; Lysine degradation
